Coenzyme A biosynthesis in Anoxybacillus kestanbolensis

Class: Cofactor biosynthesis. Proteins placed by automatic annotation (unreviewed entries).

Sub-pathway: CoA from (R)-pantothenate
Step 1 of 5: pantothenate kinase (EC 2.7.1.33). Genes: coaX (BO219_02280, A0A1V3FV22)
  (R)-pantothenate + ATP = (R)-4'-phosphopantothenate + ADP + H(+) [RHEA:16373]
Step 3 of 5: phosphopantothenoylcysteine decarboxylase (EC 4.1.1.36); phosphopantothenate--cysteine ligase (CTP) (EC 6.3.2.5). Genes: coaBC (BO219_10330, A0A1V3FJA5)
  N-[(R)-4-phosphopantothenoyl]-L-cysteine + H(+) = (R)-4'-phosphopantetheine + CO2 [RHEA:16793]
  (R)-4'-phosphopantothenate + L-cysteine + CTP = N-[(R)-4-phosphopantothenoyl]-L-cysteine + CMP + diphosphate + H(+) [RHEA:19397]
Step 4 of 5: pantetheine-phosphate adenylyltransferase (EC 2.7.7.3). Genes: coaD (BO219_10615, A0A1V3FJY7)
  (R)-4'-phosphopantetheine + ATP + H(+) = 3'-dephospho-CoA + diphosphate [RHEA:19801]
Step 5 of 5: dephospho-CoA kinase (EC 2.7.1.24). Genes: coaE (BO219_09215, A0A1V3FM09)
  3'-dephospho-CoA + ATP = ADP + CoA + H(+) [RHEA:18245]
